# Pyrimidine metabolism - Pristimantibacillus lignocellulolyticus
KEGG pathway plig00240
Organism: Pristimantibacillus lignocellulolyticus (Prokaryotes > Bacteria > Bacilli > Pristimantibacillus)
Genes are placed on KEGG's reference pathway by orthology. The organism may not use every step.
Class: Metabolism > Nucleotide metabolism

Pyrimidine deoxyribonucleotide biosynthesis, UDP => dTTP (module M00938, complete in this genome):
(1) UDP => dUDP. dUDP + Thioredoxin disulfide + H2O <=> Thioredoxin + UDP (R02018, EC 1.17.4.1). Catalysed by ribonucleoside-diphosphate reductase alpha chain: nrdE (NAG76_14600), NAG76_14700; ribonucleoside-diphosphate reductase beta chain: nrdF (NAG76_14605).
(2) dUDP <=> dUTP. ATP + dUDP <=> ADP + dUTP (R02331, EC 2.7.4.6). Catalysed by nucleoside-diphosphate kinase: ndk (NAG76_09450), ndk (NAG76_12820), ndk (NAG76_20235).
(3) dUTP => dUMP. dUTP + H2O <=> dUMP + Diphosphate (R02100, EC 3.6.1.23). Catalysed by dUTP diphosphatase: dut (NAG76_16705).
(4) dUMP => dTMP. dUMP + 5,10-Methylenetetrahydrofolate <=> Dihydrofolate + dTMP (R02101, EC 2.1.1.45). Catalysed by thymidylate synthase: NAG76_19140.
(5) dTMP => dTDP. ATP + dTMP <=> ADP + dTDP (R02094, EC 2.7.4.9). Catalysed by dTMP kinase: tmk (NAG76_06925).
(6) dTDP <=> dTTP. ATP + dTDP <=> ADP + dTTP (R02093, EC 2.7.4.6). Catalysed by nucleoside-diphosphate kinase: ndk.

Pyrimidine ribonucleotide biosynthesis, UMP => UDP/UTP,CDP/CTP (module M00052, complete in this genome):
(1) UMP <=> UDP. ATP + UMP <=> ADP + UDP (R00158, EC 2.7.4.22). Catalysed by uridylate kinase: pyrH (NAG76_16600).
(2) UDP <=> UTP. ATP + UDP <=> ADP + UTP (R00156, EC 2.7.4.6). Catalysed by nucleoside-diphosphate kinase: ndk.
(3) UTP => CTP. ATP + UTP + Ammonia <=> ADP + Orthophosphate + CTP (R00571, EC 6.3.4.2). Catalysed by CTP synthase: NAG76_04630. Alternatively: ATP + UTP + L-Glutamine + H2O <=> ADP + Orthophosphate + CTP + L-Glutamate (R00573, EC 6.3.4.2). Catalysed by CTP synthase: NAG76_04630.
(4) CTP <=> CDP. ATP + CDP <=> ADP + CTP (R00570, EC 2.7.4.6). Catalysed by nucleoside-diphosphate kinase: ndk.

Deoxyribonucleotide biosynthesis, ADP/GDP/CDP/UDP => dATP/dGTP/dCTP/dUTP (module M00053, complete in this genome):
(1) ADP => dADP. dADP + Thioredoxin disulfide + H2O <=> Thioredoxin + ADP (R02017, EC 1.17.4.1). Catalysed by ribonucleoside-diphosphate reductase alpha chain: nrdE, NAG76_14700; ribonucleoside-diphosphate reductase beta chain: nrdF.
(2) dADP => dATP. ATP + dADP <=> ADP + dATP (R01137, EC 2.7.4.6). Catalysed by nucleoside-diphosphate kinase: ndk.
(3) New starting compound: GDP => dGDP. dGDP + Thioredoxin disulfide + H2O <=> GDP + Thioredoxin (R02019, EC 1.17.4.1). Catalysed by ribonucleoside-diphosphate reductase alpha chain: nrdE, NAG76_14700; ribonucleoside-diphosphate reductase beta chain: nrdF.
(4) dGDP => dGTP. ATP + dGDP <=> ADP + dGTP (R01857, EC 2.7.4.6). Catalysed by nucleoside-diphosphate kinase: ndk.
(5) New starting compound: CDP => dCDP. dCDP + Thioredoxin disulfide + H2O <=> Thioredoxin + CDP (R02024, EC 1.17.4.1). Catalysed by ribonucleoside-diphosphate reductase alpha chain: nrdE, NAG76_14700; ribonucleoside-diphosphate reductase beta chain: nrdF.
(6) dCDP <=> dCTP. ATP + dCDP <=> ADP + dCTP (R02326, EC 2.7.4.6). Catalysed by nucleoside-diphosphate kinase: ndk.
(7) New starting compound: UDP => dUDP. Reaction R02018 (nrdE, NAG76_14700, nrdF), as in step 1 of module M00938.
(8) dUDP <=> dUTP. Reaction R02331 (ndk), as in step 2 of module M00938.

De novo pyrimidine biosynthesis, glutamine (+ PRPP) => UMP (module M00051, partly present):
(1) L-Glutamine => Carbamoyl phosphate. 2 ATP + L-Glutamine + HCO3- + H2O <=> 2 ADP + Orthophosphate + L-Glutamate + Carbamoyl phosphate (R00575, EC 6.3.5.5). Catalysed by carbamoyl-phosphate synthase large subunit: NAG76_07715, carB (NAG76_15365); carbamoyl-phosphate synthase small subunit: carA (NAG76_15360).
(2) Carbamoyl phosphate => N-Carbamoyl-L-aspartate. Carbamoyl phosphate + L-Aspartate <=> Orthophosphate + N-Carbamoyl-L-aspartate (R01397, EC 2.1.3.2). Catalysed by aspartate carbamoyltransferase catalytic subunit: NAG76_15350.
(3) N-Carbamoyl-L-aspartate <=> (S)-Dihydroorotate. (S)-Dihydroorotate + H2O <=> N-Carbamoyl-L-aspartate (R01993, EC 3.5.2.3). Catalysed by dihydroorotase: NAG76_15355, NAG76_23155.
(4) (S)-Dihydroorotate <=> Orotate. (S)-Dihydroorotate + Quinone <=> Orotate + Hydroquinone (R01868, EC 1.3.5.2). Catalysed by dihydroorotate dehydrogenase: NAG76_21575.
(5) Orotate + 5-Phospho-alpha-D-ribose 1-diphosphate <=> Orotidine 5'-phosphate. Orotidine 5'-phosphate + Diphosphate <=> Orotate + 5-Phospho-alpha-D-ribose 1-diphosphate (R01870, EC 2.4.2.10). Catalysed by orotate phosphoribosyltransferase: pyrE (NAG76_15375), pyrE (NAG76_18650).
(6) Orotidine 5'-phosphate => UMP. Orotidine 5'-phosphate <=> UMP + CO2 (R00965, EC 4.1.1.23). Catalysed by orotidine-5'-phosphate decarboxylase: pyrF (NAG76_15370).

Further reactions:
Uracil => (Z)-3-Ureidoacrylate peracid. Uracil + Reduced FMN + Oxygen <=> (Z)-3-Ureidoacrylate peracid + FMN (R09936, EC 1.14.99.46). Catalysed by pyrimidine oxygenase: NAG76_03435, NAG76_22010.
Uracil => UMP. UMP + Diphosphate <=> Uracil + 5-Phospho-alpha-D-ribose 1-diphosphate (R00966, EC 2.4.2.9). Catalysed by uracil phosphoribosyltransferase: upp (NAG76_07415); pyrimidine operon attenuation protein / uracil phosphoribosyltransferase: pyrR (NAG76_15345).
Uridine <=> Uracil. Uridine + Orthophosphate <=> Uracil + alpha-D-Ribose 1-phosphate (R01876, EC 2.4.2.2, 2.4.2.3). Catalysed by pyrimidine-nucleoside phosphorylase: NAG76_20525; uridine phosphorylase: NAG76_14135; purine/pyrimidine-nucleoside phosphorylase: NAG76_12905.
dUMP => dUDP. ATP + dUMP <=> ADP + dUDP (R02098, EC 2.7.4.9). Catalysed by dTMP kinase: tmk.
Deoxyuridine <=> Uracil. Deoxyuridine + Orthophosphate <=> Uracil + 2-Deoxy-D-ribose 1-phosphate (R02484, EC 2.4.2.2, 2.4.2.3). Catalysed by pyrimidine-nucleoside phosphorylase: NAG76_20525; uridine phosphorylase: NAG76_14135.
Thymidine <=> Thymine + 2-Deoxy-D-ribose 1-phosphate. Thymidine + Orthophosphate <=> Thymine + 2-Deoxy-D-ribose 1-phosphate (R01570, EC 2.4.2.2). Catalysed by pyrimidine-nucleoside phosphorylase: NAG76_20525; purine/pyrimidine-nucleoside phosphorylase: NAG76_12905.
dTTP => dTMP. dTTP + H2O <=> dTMP + Diphosphate (R11323, EC 3.6.1.-). Catalysed by nucleoside triphosphate pyrophosphatase: NAG76_13695.
UTP => UMP. UTP + H2O <=> UMP + Diphosphate (R00662, EC 3.6.1.-). Catalysed by nucleoside triphosphate pyrophosphatase: NAG76_13695.
UTP => dUTP. UTP + Formate <=> dUTP + CO2 + H2O (R11635, EC 1.1.98.6). Catalysed by ribonucleoside-triphosphate reductase (formate): NAG76_05500.
CTP => CMP. CTP + H2O <=> CMP + Diphosphate (R00515, EC 3.6.1.-). Catalysed by nucleoside triphosphate pyrophosphatase: NAG76_13695.
Cytosine <=> Cytidine. Cytidine + Orthophosphate <=> Cytosine + alpha-D-Ribose 1-phosphate (R02296, EC 2.4.2.2). Catalysed by pyrimidine-nucleoside phosphorylase: NAG76_20525; purine/pyrimidine-nucleoside phosphorylase: NAG76_12905.
CMP <=> CDP. ATP + CMP <=> ADP + CDP (R00512, EC 2.7.4.25). Catalysed by CMP/dCMP kinase: cmk (NAG76_20335).
dCMP => dUMP. dCMP + H2O <=> dUMP + Ammonia (R01663, EC 3.5.4.12). Catalysed by dCMP deaminase: NAG76_21460.
dCMP <=> dCDP. ATP + dCMP <=> ADP + dCDP (R01665, EC 2.7.4.25). Catalysed by CMP/dCMP kinase: cmk.
2'-Deoxy-5-hydroxymethylcytidine-5'-diphosphate => 2'-Deoxy-5-hydroxymethylcytidine-5'-triphosphate. 2'-Deoxy-5-hydroxymethylcytidine-5'-diphosphate + ATP <=> 2'-Deoxy-5-hydroxymethylcytidine-5'-triphosphate + ADP (R00139, EC 2.7.4.6). Catalysed by nucleoside-diphosphate kinase: ndk.
Deoxycytidine => Deoxyuridine. Deoxycytidine + H2O <=> Deoxyuridine + Ammonia (R02485, EC 3.5.4.5). Catalysed by cytidine deaminase: NAG76_21245.
Cytidine => Uridine. Cytidine + H2O <=> Uridine + Ammonia (R01878, EC 3.5.4.5). Catalysed by cytidine deaminase: NAG76_21245.
CTP => dCTP. CTP + Formate <=> dCTP + CO2 + H2O (R11636, EC 1.1.98.6). Catalysed by ribonucleoside-triphosphate reductase (formate): NAG76_05500.
2',3'-Cyclic UMP => 3'-UMP. 2',3'-Cyclic UMP + H2O <=> 3'-UMP (R03538, EC 3.1.4.16). Catalysed by 2',3'-cyclic-nucleotide 2'-phosphodiesterase / 3'-nucleotidase: NAG76_21530; 2',3'-cyclic-nucleotide 2'-phosphodiesterase: NAG76_16830.
3'-UMP => Uridine. 3'-UMP + H2O <=> Uridine + Orthophosphate (R01877, EC 3.1.3.6). Catalysed by 2',3'-cyclic-nucleotide 2'-phosphodiesterase / 3'-nucleotidase: NAG76_21530.
2',3'-Cyclic CMP => 3'-CMP. 2',3'-Cyclic CMP + H2O <=> 3'-CMP (R03929, EC 3.1.4.16). Catalysed by 2',3'-cyclic-nucleotide 2'-phosphodiesterase / 3'-nucleotidase: NAG76_21530; 2',3'-cyclic-nucleotide 2'-phosphodiesterase: NAG76_16830.
3'-CMP => Cytidine. 3'-CMP + H2O <=> Cytidine + Orthophosphate (R02370, EC 3.1.3.6). Catalysed by 2',3'-cyclic-nucleotide 2'-phosphodiesterase / 3'-nucleotidase: NAG76_21530.

Other genes on the map:
NAG76_22660: bifunctional metallophosphatase/5'-nucleotidase

Modules complete in this genome:
Pyrimidine ribonucleotide biosynthesis, UMP => UDP/UTP,CDP/CTP (M00052)
Deoxyribonucleotide biosynthesis, ADP/GDP/CDP/UDP => dATP/dGTP/dCTP/dUTP (M00053)
Pyrimidine deoxyribonucleotide biosynthesis, UDP => dTTP (M00938)
